Ligases: forming carbon-sulfur bonds (EC 6.2) in the metabolic network seed_Seed272623_1 of Lactococcus lactis subsp. lactis (strain IL1403) (Streptococcus lactis)

- FACOAL140(ISO) (rxn05247): CoA + ATP + fa1 => diphosphate + AMP + fa1coa [cytoplasm]. Genes: peg.1828. EC 6.2.1.3
- FACOAL150(anteiso) (rxn05248): CoA + ATP + fa4 => diphosphate + AMP + fa4coa [cytoplasm]. Genes: peg.1828. EC 6.2.1.3
- FACOAL150(ISO) (rxn05249): CoA + ATP + fa3 => diphosphate + AMP + fa3coa [cytoplasm]. Genes: peg.1828. EC 6.2.1.3
- FACOAL160(ISO) (rxn05250): CoA + ATP + fa6 => diphosphate + AMP + fa6coa [cytoplasm]. Genes: peg.1828. EC 6.2.1.3
- FACOAL170(anteiso) (rxn05251): CoA + ATP + fa12 => diphosphate + AMP + fa12coa [cytoplasm]. Genes: peg.1828. EC 6.2.1.3
- FACOAL170(ISO) (rxn05252): CoA + ATP + fa11 => diphosphate + AMP + fa11coa [cytoplasm]. Genes: peg.1828. EC 6.2.1.3
- acyl-coenzyme A ligase (rxn09449): CoA + ATP + octadecanoate => octadecanoyl-CoA + diphosphate + AMP [cytoplasm]. Genes: peg.1828. EC 6.2.1.3
- O-Succinylbenzoate:CoA ligase (AMP-forming) (rxn02831): 2-succinylbenzoate + CoA + ATP => diphosphate + AMP + 2-succinylbenzoyl-CoA [cytoplasm]. Genes: peg.747. EC 6.2.1.26
- acyl-coenzyme A ligase (rxn05736): CoA + ATP + tetradecanoate => tetradecanoyl-CoA + diphosphate + AMP [cytoplasm]. Genes: peg.1828. EC 6.2.1.3
- Palmitate:CoA ligase (AMP-forming) (rxn00947): hexadecanoate + CoA + ATP => hexadecanoyl-CoA + diphosphate + AMP [cytoplasm]. Genes: peg.1828. EC 6.2.1.3
